MapMan bin: Protein homeostasis > proteolysis > serine-type peptidase activities > chloroplast Clp-type protease complex > proteolytic core component ClpP1/3-6
Species: Marchantia polymorpha
Database: MapMan bin assignment (PLAZA 5.0)
Identifier: 19.4.2.9.1
Parent bin: Protein homeostasis > proteolysis > serine-type peptidase activities > chloroplast Clp-type protease complex

Genes assigned to this bin (4):
- Mapoly0041s0035
- Mapoly0006s0256
- Mapoly0055s0124
- Mapoly0019s0016
